EMBL GEMs Caloramator mitchellensis VF08: Purine and Pyrimidine Biosynthesis
Organism: Caloramator mitchellensis VF08
23 reactions and 27 genes.
The model file names no subsystems; reactions are grouped by the subsystem or pathway that their identifiers have in BiGG, VMH, KEGG or MetaCyc, so a group may be only a fragment of its pathway.

1. Adenylosuccinate synthase, EC 6.3.4.4
   L-Aspartate + GTP + IMP → N6-(1,2-Dicarboxyethyl)-AMP + GDP + 2 H+ + Phosphate  (cytosol)
   Genes: WP_057978986.1

2. Adenylsuccinate lyase, EC 4.3.2.2
   N6-(1,2-Dicarboxyethyl)-AMP ⇌ AMP + Fumarate  (cytosol)
   Genes: WP_057978137.1

3. Adenylosuccinate lyase, EC 4.3.2.2
   (S)-2-[5-Amino-1-(5-phospho-D-ribosyl)imidazole-4-carboxamido]succinate ⇌ 5-Amino-1-(5-Phospho-D-ribosyl)imidazole-4-carboxamide + Fumarate  (cytosol)
   Genes: WP_057978137.1

4. Phosphoribosylaminoimidazolecarboxamide formyltransferase, EC 2.1.2.3
   10-Formyltetrahydrofolate + 5-Amino-1-(5-Phospho-D-ribosyl)imidazole-4-carboxamide ⇌ 5-Formamido-1-(5-phospho-D-ribosyl)imidazole-4-carboxamide + 5,6,7,8-Tetrahydrofolate  (cytosol)
   Genes: WP_057979291.1

5. IMP cyclohydrolase, EC 3.5.4.10
   H2O + IMP ⇌ 5-Formamido-1-(5-phospho-D-ribosyl)imidazole-4-carboxamide  (cytosol)
   Genes: WP_057979291.1

6. Phosphoribosylglycinamide formyltransferase, EC 2.1.2.2
   10-Formyltetrahydrofolate + N1-(5-Phospho-D-ribosyl)glycinamide ⇌ N2-Formyl-N1-(5-phospho-D-ribosyl)glycinamide + H+ + 5,6,7,8-Tetrahydrofolate  (cytosol)
   Genes: WP_057979292.1

7. Phosphoribosylformylglycinamidine synthase, EC 6.3.5.3
   ATP + N2-Formyl-N1-(5-phospho-D-ribosyl)glycinamide + L-Glutamine + H2O → ADP + 2-(Formamido)-N1-(5-phospho-D-ribosyl)acetamidine + L-Glutamate + H+ + Phosphate  (cytosol)
   Genes: WP_057979295.1

8. Phosphoribosylaminoimidazole synthase, EC 6.3.3.1
   ATP + 2-(Formamido)-N1-(5-phospho-D-ribosyl)acetamidine → ADP + 5-amino-1-(5-phospho-D-ribosyl)imidazole + 2 H+ + Phosphate  (cytosol)
   Genes: WP_057979293.1

9. Phosphoribosylaminoimidazole carboxylase, EC 6.3.4.18
   5-amino-1-(5-phospho-D-ribosyl)imidazole + ATP + Bicarbonate → 5-phosphoribosyl-5-carboxyaminoimidazole + ADP + H+ + Phosphate  (cytosol)
   Genes: WP_057976680.1

10. Phosphoribosylaminoimidazole carboxylase (mutase rxn), EC 5.4.99.18
   5-amino-1-(5-phospho-D-ribosyl)imidazole-4-carboxylate ⇌ 5-phosphoribosyl-5-carboxyaminoimidazole  (cytosol)
   Genes: WP_057976680.1

11. Aspartate carbamoyltransferase, EC 2.1.3.2
   L-Aspartate + Carbamoyl phosphate → N-Carbamoyl-L-aspartate + H+ + Phosphate  (cytosol)
   Genes: WP_057979288.1 and WP_057979289.1

12. Dihydroorotase, EC 3.5.2.3
   (S)-Dihydroorotate + H2O ⇌ N-Carbamoyl-L-aspartate + H+  (cytosol)
   Genes: WP_057979287.1 or WP_057979658.1

13. CTP synthase (glutamine), EC 6.3.4.2
   ATP + L-Glutamine + H2O + UTP → ADP + CTP + L-Glutamate + 2 H+ + Phosphate  (cytosol)
   Genes: WP_057976900.1

14. Dihydroorotic acid (menaquinone-8)
   (S)-Dihydroorotate + Menaquinone 8 → Menaquinol 8 + Orotate  (cytosol)
   Genes: WP_057979284.1 and WP_057979285.1

15. Orotate phosphoribosyltransferase, EC 2.4.2.10
   Orotidine 5'-phosphate + Diphosphate ⇌ Orotate + 5-Phospho-alpha-D-ribose 1-diphosphate  (cytosol)
   Genes: WP_057979283.1

16. Glutamine phosphoribosyldiphosphate amidotransferase, EC 2.4.2.14
   L-Glutamine + H2O + 5-Phospho-alpha-D-ribose 1-diphosphate → L-Glutamate + Diphosphate + 5-Phospho-beta-D-ribosylamine  (cytosol)
   Genes: WP_083490409.1

17. Phosphoribosylglycinamide synthase, EC 6.3.4.13
   ATP + Glycine + 5-Phospho-beta-D-ribosylamine ⇌ ADP + N1-(5-Phospho-D-ribosyl)glycinamide + H+ + Phosphate  (cytosol)
   Genes: WP_057979290.1

18. Dihydoorotic acid dehydrogenase  irreversible, EC 1.3.99.11
   (S)-Dihydroorotate + O2 → Hydrogen peroxide + Orotate  (cytosol)
   Genes: WP_057978314.1 and WP_057978549.1

19. IMP dehydrogenase, EC 1.1.1.205
   H2O + IMP + NAD+ → H+ + NADH + Xanthosine 5'-phosphate  (cytosol)
   Genes: WP_057976102.1 or WP_057976671.1

20. GMP synthase, EC 6.3.5.2
   ATP + L-Glutamine + H2O + Xanthosine 5'-phosphate → AMP + L-Glutamate + GMP + 2 H+ + Diphosphate  (cytosol)
   Genes: WP_057976669.1 or WP_057977675.1 or WP_057978454.1

21. Guanylate kinase  GMPdATP, EC 2.7.4.8
   DATP + GMP ⇌ DADP + GDP  (cytosol)
   Genes: WP_057977957.1

22. Orotidine-5'-phosphate decarboxylase, EC 4.1.1.23
   H+ + Orotidine 5'-phosphate → CO2 + UMP  (cytosol)
   Genes: WP_057979286.1

23. Phosphoribosylaminoimidazolesuccinocarboxamide synthase, EC 6.3.2.6
   5-amino-1-(5-phospho-D-ribosyl)imidazole-4-carboxylate + L-Aspartate + ATP → (S)-2-[5-Amino-1-(5-phospho-D-ribosyl)imidazole-4-carboxamido]succinate + ADP + H+ + Phosphate  (cytosol)
   Genes: WP_057979299.1

Genes: WP_057978137.1, WP_057978986.1, WP_057979291.1, WP_057976680.1, WP_057979288.1, WP_057979289.1, WP_057976900.1, WP_057979284.1, WP_057979285.1, WP_057978314.1, WP_057978549.1, WP_057979287.1, WP_057979658.1, WP_057979292.1, WP_057977957.1, WP_083490409.1, WP_057976669.1, WP_057977675.1, WP_057978454.1, WP_057976102.1, WP_057976671.1, WP_057979286.1, WP_057979283.1, WP_057979290.1, WP_057979293.1, WP_057979299.1, WP_057979295.1